Pyridoxal 5'-phosphate salvage in Actibacterium naphthalenivorans

Class: Cofactor metabolism. Proteins placed by automatic annotation (unreviewed entries).

Sub-pathway: pyridoxal 5'-phosphate from pyridoxine 5'-phosphate
Step 1 of 1: pyridoxal 5'-phosphate synthase (EC 1.4.3.5). Genes: pdxH (GGR17_003379, A0A840CBV0)
  pyridoxine 5'-phosphate + O2 = pyridoxal 5'-phosphate + H2O2 [RHEA:15149]
  pyridoxamine 5'-phosphate + O2 + H2O = pyridoxal 5'-phosphate + H2O2 + NH4(+) [RHEA:15817]
